Organism: Vaccinium macrocarpon
Source: MapMan bin assignment (PLAZA 5.0)

Genes assigned to this bin (3):
- vmacro03869
- vmacro15906
- vmacro17315

MapMan bin: Nutrient uptake > phosphorus assimilation > phosphate homeostasis > E2 ubiquitin-conjugating protein (PHO2)
Identifier: 25.3.3.1
Parent bin: Nutrient uptake > phosphorus assimilation > phosphate homeostasis
